# RNA processing > pre-RNA splicing > U2-type-intron-specific major spliceosome > U2 small nuclear ribonucleoprotein particle (snRNP) > splicing factor 3B complex > component SF3B7/SAP14b

Organism: Beta vulgaris subsp. vulgaris
Source: MapMan bin assignment (MapMan store resource 534)

Genes assigned to this bin (2):
- bv1_007220_eddx
- bv7_171930_dtjm

Identifier: 16.1.1.2.4.7
Parent bin: RNA processing > pre-RNA splicing > U2-type-intron-specific major spliceosome > U2 small nuclear ribonucleoprotein particle (snRNP) > splicing factor 3B complex
